L-arginine degradation via AST pathway in Marinobacter lipolyticus SM19

Class: Amino-acid degradation. Proteins placed by automatic annotation (unreviewed entries).

Sub-pathway: L-glutamate and succinate from L-arginine
Step 2 of 5: N-succinylarginine dihydrolase (EC 3.5.3.23). Genes: astB (MARLIPOL_04210, R8B3L9)
  N(2)-succinyl-L-arginine + 2 H2O + 2 H(+) = N(2)-succinyl-L-ornithine + 2 NH4(+) + CO2 [RHEA:19533]
Step 4 of 5: succinylglutamate-semialdehyde dehydrogenase (EC 1.2.1.71). Genes: astD (MARLIPOL_04215, R8B3W5)
  N-succinyl-L-glutamate 5-semialdehyde + NAD(+) + H2O = N-succinyl-L-glutamate + NADH + 2 H(+) [RHEA:10812]
Step 5 of 5: succinylglutamate desuccinylase (EC 3.5.1.96). Genes: astE (MARLIPOL_04190, R8B3V6)
  N-succinyl-L-glutamate + H2O = L-glutamate + succinate [RHEA:15169]
